L-asparagine biosynthesis in Thryothorus ludovicianus

Class: Amino-acid biosynthesis. Proteins placed by automatic annotation (unreviewed entries).

Sub-pathway: L-asparagine from L-aspartate (L-Gln route)
Step 1 of 1: asparagine synthase (glutamine-hydrolyzing) (EC 6.3.5.4). Genes: Asns (THRLUD_R06771, A0A7K7YAH8)
  L-aspartate + L-glutamine + ATP + H2O = L-asparagine + L-glutamate + AMP + diphosphate + H(+) [RHEA:12228]
